Hydrolases: acting on ester bonds (EC 3.1) in the metabolic network rhea_GEOMG of Geobacter metallireducens (strain ATCC 53774 / DSM 7210 / GS-15)

- D-aminoacyl-tRNA deacylase: a tRNA + a D-alpha-amino acid <=> a D-aminoacyl-tRNA + H2O [generic compartment 1]. Genes: Gmet_3008. EC 3.1.1.96
- protein-glutamate methylesterase: L-glutamyl-[protein] + methanol <=> [protein]-L-glutamate 5-O-methyl ester + H2O [generic compartment 1]. Genes: Gmet_1075 or Gmet_2304 or Gmet_2418 or Gmet_2711 or Gmet_3269. EC 3.1.1.61
- D-aminoacyl-tRNA deacylase: glycyl-tRNA(Ala) + H2O <=> tRNA(Ala) + glycine [generic compartment 1]. Genes: Gmet_3008. EC 3.1.1.96
- peptidyl-tRNA hydrolase: a tRNA + an N-acyl-L-amino acid <=> an N-acyl-L-alpha-aminoacyl-tRNA + H2O [generic compartment 1]. Genes: Gmet_2846. EC 3.1.1.29
- 5'-nucleotidase: a ribonucleoside + phosphate <=> a ribonucleoside 5'-phosphate + H2O [generic compartment 1]. Genes: Gmet_1419. EC 3.1.3.5
- fructose-bisphosphatase: beta-D-fructose 6-phosphate + phosphate <=> beta-D-fructose 1,6-bisphosphate + H2O [generic compartment 1]. Genes: Gmet_1921. EC 3.1.3.11
